Organism: Streptococcus acidominimus. Proteins placed by automatic annotation (unreviewed entries).

Sub-pathway: 2-oxobutanoate from L-threonine
Step 1 of 1: threonine ammonia-lyase (EC 4.3.1.19). Genes: ilvA (BU200_03160, A0A1Q8EEQ5)
  L-threonine = 2-oxobutanoate + NH4(+) [RHEA:22108]

Sub-pathway: L-isoleucine from 2-oxobutanoate
Step 1 of 4: acetolactate synthase (EC 2.2.1.6). Genes: BU200_03145 (A0A1Q8EEN1), BU200_03150 (A0A1Q8EEN6)
  2 pyruvate + H(+) = (2S)-2-acetolactate + CO2 [RHEA:25249]
Step 2 of 4: ketol-acid reductoisomerase (NADP(+)) (EC 1.1.1.86); ketol-acid reductoisomerase [NAD(P)(+)] (EC 1.1.1.383). Genes: ilvC (BU200_03155, A0A1Q8EEN0)
  (2R)-2,3-dihydroxy-3-methylbutanoate + NADP(+) = (2S)-2-acetolactate + NADPH + H(+) [RHEA:22068]
  (2R,3R)-2,3-dihydroxy-3-methylpentanoate + NADP(+) = (S)-2-ethyl-2-hydroxy-3-oxobutanoate + NADPH + H(+) [RHEA:13493]
Step 3 of 4: dihydroxy-acid dehydratase (EC 4.2.1.9). Genes: ilvD (BU200_03140, A0A1Q8EEP7)
  (2R)-2,3-dihydroxy-3-methylbutanoate = 3-methyl-2-oxobutanoate + H2O [RHEA:24809]
  (2R,3R)-2,3-dihydroxy-3-methylpentanoate = (S)-3-methyl-2-oxopentanoate + H2O [RHEA:27694]
Step 4 of 4: branched-chain-amino-acid transaminase (EC 2.6.1.42). Genes: BU200_02395 (A0A1Q8EEY0)
  L-isoleucine + 2-oxoglutarate = (S)-3-methyl-2-oxopentanoate + L-glutamate [RHEA:24801]
  L-leucine + 2-oxoglutarate = 4-methyl-2-oxopentanoate + L-glutamate [RHEA:18321]
  L-valine + 2-oxoglutarate = 3-methyl-2-oxobutanoate + L-glutamate [RHEA:24813]

Pathway: L-isoleucine biosynthesis (amino-acid biosynthesis) in Streptococcus acidominimus.
